Glutathione metabolism in Aromatoleum aromaticum EbN1

Class: Sulfur metabolism. Proteins placed by automatic annotation (unreviewed entries).

Member: glutathione gamma-glutamate hydrolase (EC 3.4.19.13); gamma-glutamyltransferase (EC 2.3.2.2). Genes: ggt (ebA2869, Q5P4M1)
  an S-substituted glutathione + H2O = an S-substituted L-cysteinylglycine + L-glutamate [RHEA:59468]
  glutathione + H2O = L-cysteinylglycine + L-glutamate [RHEA:28807]
  an N-terminal (5-L-glutamyl)-[peptide] + an alpha-amino acid = 5-L-glutamyl amino acid + an N-terminal L-alpha-aminoacyl-[peptide] [RHEA:23904]
